Organism: Mucilaginibacter yixingensis. Proteins placed by automatic annotation (unreviewed entries).

Sub-pathway: sirohydrochlorin from precorrin-2
Step 1 of 1: precorrin-2 dehydrogenase (EC 1.3.1.76). Genes: C8P68_11051 (A0A2T5J5C2)
  precorrin-2 + NAD(+) = sirohydrochlorin + NADH + 2 H(+) [RHEA:15613]

Pathway: siroheme biosynthesis (porphyrin-containing compound metabolism) in Mucilaginibacter yixingensis.
